A KEGG organism pathway
Organism: Mangrovivirga cuniculi (Prokaryotes > Bacteria > Bacteroidota > Mangrovivirga)
Projected from a reference pathway through KEGG orthologs, so not all of it need apply to this organism.

[Genes]
* DCC35_01675: 5-formyltetrahydrofolate cyclo-ligase [K01934; EC 6.3.3.2]
* DCC35_08010: diacylglycerol kinase [K00287; EC 1.5.1.3]
* glyA (DCC35_01880): serine hydroxymethyltransferase [K00600; EC 2.1.2.1]
* DCC35_14950: thymidylate synthase [K00560; EC 2.1.1.45]
* DCC35_09005: 5-methyltetrahydrofolate--homocysteine methyltransferase [K00548; EC 2.1.1.13]
* DCC35_09010: methionine synthase [K00548; EC 2.1.1.13]

Name of this pathway: Folate transport and metabolism - Mangrovivirga cuniculi
KEGG pathway fpf04981
Class: Organismal Systems > Digestive system
